Archaella in Promethearchaeota archaeon bin132

Genome GCA_020343655.1 (Asgardarchaeota); 1 of 14 orthologous groups present.

- ArnR, Transcriptional regulator of archaellar expression ArnR (COG4742): JSV23_10480 (UCD01290.1, 261 aa)
Not found in this genome: ArlA (COG1681), ArlJ (COG1955), ArlH (COG2874), ArlD (COG3351), ArlC (COG3352), ArlF (COG3353), ArlG (COG3354), AbfR1 (COG3355), ArlK (COG6082), ArlX (COG6090), CheF (COG2469), EarA (COG3373), TbsP (COG6084)
